Organism: Salvia bowleyana
Source: MapMan bin assignment (PLAZA 5.0)

Genes assigned to this bin (1):
- SalBow8G3791

MapMan bin: RNA processing > RNA surveillance > exosome complex > EXO9 core complex > component RRP45
Identifier: 16.4.1.1.5
Parent bin: RNA processing > RNA surveillance > exosome complex > EXO9 core complex
